L-ascorbate biosynthesis IV (animals, D-glucuronate pathway) in Ascophyllum nodosum
Subsystem of 16bestgem Ascophyllum nodosum MALE, a genome-scale metabolic model of Ascophyllum nodosum. It holds 3 reactions and 7 genes.

reaction | equation | compartment | EC | gene rule | PMID
RXN-14693 | D-glucopyranuronate ⇌ aldehydo-D-glucuronate | cytosol | - | - | -
GLUCURONATE-REDUCTASE-RXN: L-Gulonate:NADP+ 6-oxidoreductase | aldehydo-D-glucuronate + NADPH + H+ → L-gulonate + NADP+ | cytosol | - | A_nodosum_M_contig746_10_1 and A_nodosum_M_contig746_11_1 and A_nodosum_M_contig746_17_1 | -
RXN-8783: L-Gulono-1,4-lactone lactonohydrolase | H2O + L-gulono-1,4-lactone ⇌ H+ + L-gulonate | cytosol | - | (A_nodosum_M_contig122_47_2) or (A_nodosum_M_contig53_70_1) or (A_nodosum_M_contig28_81_1) or (A_nodosum_M_contig236_4_1) | -

Genes: A_nodosum_M_contig746_10_1, A_nodosum_M_contig746_11_1, A_nodosum_M_contig746_17_1, A_nodosum_M_contig122_47_2, A_nodosum_M_contig53_70_1, A_nodosum_M_contig28_81_1, A_nodosum_M_contig236_4_1